Prephenate biosynthesis in Candidatus Ruthia endofausta

Class: Metabolic intermediate biosynthesis. Proteins placed by automatic annotation (unreviewed entries).

Sub-pathway: prephenate from chorismate
Step 1 of 1: chorismate mutase (EC 5.4.99.5); prephenate dehydratase (EC 4.2.1.51). Genes: pheA (HUE58_03040, A0A6N0HP07)
  chorismate = prephenate [RHEA:13897]
  prephenate + H(+) = 3-phenylpyruvate + CO2 + H2O [RHEA:21648]
